# Cytoskeleton organisation > microtubular network > microtubule Tubulin heterodimer formation > gamma-Tubulin Ring Complex (gamma-TuRC) > component GCP2

Organism: Pisum sativum
Source: MapMan bin assignment (PLAZA 5.0)

Genes assigned to this bin (2):
- Psat7g023080
- Psat4g206560

Identifier: 20.1.2.1.2
Parent bin: Cytoskeleton organisation > microtubular network > microtubule Tubulin heterodimer formation > gamma-Tubulin Ring Complex (gamma-TuRC)
